Organism: Allocoleopsis franciscana PCC 7113. Proteins placed by automatic annotation (unreviewed entries).

Sub-pathway: L-seryl-tRNA(Sec) from L-serine and tRNA(Sec)
Step 1 of 1: serine--tRNA ligase (EC 6.1.1.11). Genes: serS (Mic7113_3710, K9WG95)
  tRNA(Ser) + L-serine + ATP = L-seryl-tRNA(Ser) + AMP + diphosphate + H(+) [RHEA:12292]
  tRNA(Sec) + L-serine + ATP = L-seryl-tRNA(Sec) + AMP + diphosphate + H(+) [RHEA:42580]

Pathway: selenocysteinyl-tRNA(Sec) biosynthesis (aminoacyl-trna biosynthesis) in Allocoleopsis franciscana PCC 7113.
